A KEGG organism pathway
Organism: Pandoraea vervacti (Prokaryotes > Bacteria > Betaproteobacteria > Pandoraea)
Derived from the reference map by orthology, which does not show that the pathway is active here.

[Reaction sequence 1]
1) L-Glutamate => N-Acetyl-L-glutamate. Acetyl-CoA + L-Glutamate <=> CoA + N-Acetyl-L-glutamate (R00259, EC 2.3.1.1). Catalysed by glutamate N-acetyltransferase / amino-acid N-acetyltransferase: UC34_21685; amino-acid N-acetyltransferase: UC34_10520.
2) N-Acetyl-L-glutamate => N-Acetyl-L-glutamate 5-phosphate. ATP + N-Acetyl-L-glutamate <=> ADP + N-Acetyl-L-glutamate 5-phosphate (R02649, EC 2.7.2.8). Catalysed by acetylglutamate kinase: UC34_01330.
3) N-Acetyl-L-glutamate 5-phosphate => N-Acetyl-L-glutamate 5-semialdehyde. N-Acetyl-L-glutamate 5-semialdehyde + Orthophosphate + NADP+ <=> N-Acetyl-L-glutamate 5-phosphate + NADPH + H+ (R03443, EC 1.2.1.38). Catalysed by N-acetyl-gamma-glutamyl-phosphate reductase: UC34_04490, UC34_07265.
4) N-Acetyl-L-glutamate 5-semialdehyde => N-Acetylornithine. N-Acetylornithine + 2-Oxoglutarate <=> N-Acetyl-L-glutamate 5-semialdehyde + L-Glutamate (R02283, EC 2.6.1.11). Catalysed by acetylornithine/N-succinyldiaminopimelate aminotransferase: UC34_19175.
5) N-Acetylornithine => L-Ornithine. N-Acetylornithine + H2O <=> Acetate + L-Ornithine (R00669, EC 3.5.1.16). Catalysed by acetylornithine deacetylase: UC34_14250. Alternatively: N-Acetylornithine + L-Glutamate <=> L-Ornithine + N-Acetyl-L-glutamate (R02282, EC 2.3.1.35). Catalysed by glutamate N-acetyltransferase / amino-acid N-acetyltransferase: UC34_21685.

[Reaction sequence 2]
1) Carbamoyl phosphate + L-Ornithine => L-Citrulline. Carbamoyl phosphate + L-Ornithine <=> Orthophosphate + L-Citrulline (R01398, EC 2.1.3.3). Catalysed by ornithine carbamoyltransferase: UC34_19475.
2) L-Citrulline + L-Aspartate => N-(L-Arginino)succinate. ATP + L-Citrulline + L-Aspartate <=> AMP + Diphosphate + N-(L-Arginino)succinate (R01954, EC 6.3.4.5). Catalysed by argininosuccinate synthase: UC34_01850.
3) N-(L-Arginino)succinate => L-Arginine + Fumarate. N-(L-Arginino)succinate <=> Fumarate + L-Arginine (R01086, EC 4.3.2.1). Catalysed by argininosuccinate lyase: UC34_06590.

[Reaction sequence 3 (genes listed for only part of it)]
1) Ammonia => L-Glutamine. ATP + L-Glutamate + Ammonia <=> ADP + Orthophosphate + L-Glutamine (R00253, EC 6.3.1.2). Catalysed by glutamine synthetase: UC34_10320.
2) L-Glutamine => Carbamoyl phosphate. 2 ATP + L-Glutamine + HCO3- + H2O <=> 2 ADP + Orthophosphate + L-Glutamate + Carbamoyl phosphate (R00575, EC 6.3.5.5). Catalysed by carbamoyl-phosphate synthase large subunit: UC34_16515; carbamoyl-phosphate synthase small subunit: UC34_16525.
3) Carbamoyl phosphate => L-Citrulline. Reaction R01398 (UC34_19475), as in step 1 of reaction sequence 2.
4) L-Citrulline => N-(L-Arginino)succinate. Reaction R01954 (UC34_01850), as in step 2 of reaction sequence 2.
5) N-(L-Arginino)succinate => L-Arginine. Reaction R01086 (UC34_06590), as in step 3 of reaction sequence 2.
6) L-Arginine => CO2 + Ammonia. Reaction R13308. No gene is listed for this step.

[Further reactions]
- N-Acetyl-L-citrulline => L-Citrulline. N-Acetyl-L-citrulline + H2O <=> Acetate + L-Citrulline (R09107, EC 3.5.1.16). Catalysed by acetylornithine deacetylase: UC34_14250.
- L-Glutamate <=> Ammonia. L-Glutamate + NAD+ + H2O <=> 2-Oxoglutarate + Ammonia + NADH + H+ (R00243, EC 1.4.1.2, 1.4.1.3). Catalysed by glutamate dehydrogenase (NAD(P)+): UC34_04435; glutamate dehydrogenase: UC34_16715.
- L-Glutamate <=> Ammonia. L-Glutamate + NADP+ + H2O <=> 2-Oxoglutarate + Ammonia + NADPH + H+ (R00248, EC 1.4.1.3, 1.4.1.4). Catalysed by glutamate dehydrogenase (NAD(P)+): UC34_04435; glutamate dehydrogenase (NADP+): UC34_00235.
- L-Glutamine => Ammonia. L-Glutamine + H2O <=> L-Glutamate + Ammonia (R00256, EC 6.3.5.5). Catalysed by carbamoyl-phosphate synthase large subunit: UC34_16515; carbamoyl-phosphate synthase small subunit: UC34_16525.
- Urea => Ammonia + HCO3-. Urea + 2 H2O <=> HCO3- + 2 Ammonia (R13420, EC 3.5.1.5). Catalysed by urease subunit alpha: UC34_01560; urease subunit beta: UC34_01565; urease subunit gamma: UC34_01575.
- 2-Oxoglutarate => L-Glutamate. L-Alanine + 2-Oxoglutarate <=> Pyruvate + L-Glutamate (R00258, EC 2.6.1.2). Catalysed by alanine-synthesizing transaminase: UC34_10820.

This pathway is Arginine biosynthesis - Pandoraea vervacti.
KEGG pathway pve00220
Class: Metabolism > Amino acid metabolism

[Modules complete in this genome]
- Ornithine biosynthesis, glutamate => ornithine (M00028)
- Arginine biosynthesis, ornithine => arginine (M00844)
